(R,R)-butane-2,3-diol biosynthesis in Pseudochryseolinea flava

Class: Polyol metabolism. Proteins placed by automatic annotation (unreviewed entries).

Sub-pathway: (R,R)-butane-2,3-diol from pyruvate
Step 2 of 3: acetolactate decarboxylase (EC 4.1.1.5). Genes: DQQ10_22030 (A0A364XXH4)
  (2S)-2-acetolactate + H(+) = (R)-acetoin + CO2 [RHEA:21580]
